Reactions with no subsystem in Citrobacter werkmanii
Subsystem of 67827.25 (emmamglass/ProbioticsAndWomensHealth), a genome-scale metabolic model of Citrobacter werkmanii. It holds 108 reactions and 214 genes.
The model names genes by KEGG entries, such as emi:Emin_1130. These are probably homologs, not this organism's own genes.

- 2 Reducedferredoxin + 2 H+ <-> 2 Oxidizedferredoxin + H2 in the cytosol. (FeFe)-hydrogenase (EC 1.12.7.2, 1.12.99.-), encoded by emi:Emin_1130 or thg:TCELL_1277 or abi:Aboo_0673.
- 7 H+ + Selenite + 6 Reducedferredoxin <-> 3 H2O + Selenide + 6 Oxidizedferredoxin in the cytosol. Hydrogen-sulfide:ferredoxin oxidoreductase (EC 1.8.7.1), encoded by ppn:Palpr_1617.
- Ethanol + Q <-> Acetaldehyde + QH2 in the cytosol. ethanol:quinone oxidoreductase (EC 1.1.5.5), encoded by cfd:CFNIH1_17020.
- 2-Dehydro-D-galactonate + NADP <-> 2,5-diketo-D-gluconate + NADPH + H+ in the cytosol. 2-dehydro-L-idonate:NADP+ 5-oxidoreductase (EC 1.1.1.274), encoded by cfd:CFNIH1_02325 or halr:EFA46_003105 or hadh:FRZ61_42130 or lacy:A4V08_24245 or cie:AN232_18375.
- 2 GTP <-> cdiGMP + 2 PPi + 2 H+ in the cytosol. Pled (EC 2.7.7.65), encoded by dax:FDQ92_08120 or wsu:WS0344 or cfd:CFNIH1_17635 or mbu:Mbur_2108 or paco:AACT_2886 or sua:Saut_0637 or dba:Dbac_1483 or fgg:FSB75_09435 or cvc:BKX93_14985 or agi:FSB73_00360 or kst:KSMBR1_1896 or ati:AL072_08610 or talb:FTW19_03775 or pgo:FSB84_16470 or cfd:CFNIH1_15975 or afw:Anae109_2257 or gph:GEMMAAP_03145 or tjr:TherJR_1765 or caby:Cabys_1654 or hmr:Hipma_0333 or mpy:Mpsy_1340 or cfd:CFNIH1_11705 or pleo:OHA_1_00566 or deu:DBW_1368 or pre:PCA10_12020 or swo:Swol_0600 or ctm:Cabther_A2208 or cfus:CYFUS_004384 or rcp:RCAP_rcc02634 or rhl:LPU83_1686 or rpod:E0E05_07375 or seds:AAY24_11500 or rlb:RLEG3_17340 or eclg:EC036_18640 or cpaf:C6V80_04745 or ksa:C813_06450.
- H2O + cdiGMP <-> 5'-Phosphoguanylyl(3'->5')guanosine + H+ in the cytosol. Phosphodiesterase (Misleading) (EC 3.1.4.52), encoded by keu:S101446_02025 or ksc:CD178_01268 or ect:ECIAI39_4563 or pzu:PHZ_c0552 or kor:AWR26_15100 or efe:EFER_1580 or eoc:CE10_4853 or mad:HP15_p187g91 or van:VAA_03252 or kna:B0W47_00985 or elh:ETEC_4447 or keu:S101446_02130 or eun:UMNK88_pEnt24 or vqi:CCZ37_04540 or vmi:AL543_17565.
- ATP + D-Fructose <-> ADP + H+ + D-fructose-6-phosphate in the cytosol. Fructokinase (EC 2.7.1.1, 2.7.1.4), encoded by cie:AN232_03815 or cie:AN232_24430.
- Dihydrolipoamide + NAD <-> Lipoamide + NADH + H+ in the cytosol. Dihydrolipoamide Dehydrogenase (EC 1.8.1.4), encoded by cfd:CFNIH1_10285 or pgm:PGRAT_22890.
- H+ + 3-Methyl-2-oxobutanoate + Lipoamide -> S-(2-Methylpropionyl)-dihydrolipoamide + CO2 in the cytosol. 3-Methyl-2-Oxobutanoate:Lipoamide Oxidoreductase(Decarboxylating And Acceptor-2-Methylpropanoylating) (EC 1.2.4.4), encoded by sta:STHERM_c19760.
- 2-Oxo-3-methylvalerate + H+ + Lipoamide <-> S-(2-Methylbutanoyl)-dihydrolipoamide + CO2 in the cytosol. 2-oxoisovalerate dehydrogenase, putative / 3-methyl-2-oxobutanoate dehydrogenase, putative / branched-chain alpha-keto acid dehydrogenase E1 alpha subunit, putative (EC 1.2.4.4), encoded by sta:STHERM_c19760.
- Pyruvate + H+ + Lipoamide -> CO2 + S-Acetyldihydrolipoamide in the cytosol. PYRUVATEDECARB-RXN (EC 1.2.4.1), encoded by cfd:CFNIH1_10275.
- cellobiose 6-phoshate + H2O <-> beta-D-Glucose + beta-D-Glucose 6-phosphate in the cytosol. 6-Phospho-Beta-D-Glucosyl-(1->4)-D-Glucose 6-Phosphoglucohydrolase (EC 3.2.1.86), encoded by cfd:CFNIH1_01495 or cfd:CFNIH1_00585 or cfd:CFNIH1_16550 or cfd:CFNIH1_23855 or cie:AN232_04640.
- H2O + Fructoselysine 6-phosphate <-> D-Lysine + beta-D-Glucose 6-phosphate in the cytosol. R08125 (EC 3.5.-.-), encoded by sed:SeD_A3976.
- N-Acetylmuramoyl-Ala + H2O <-> N-Acetyl-D-muramoate + L-Alanine in the cytosol. N-Acetylmuramoyl-Ala amidohydrolase (EC 3.5.1.28), encoded by cfd:CFNIH1_08505 or asm:MOUSESFB_0218 or cth:Cthe_0605 or tmo:TMO_c0251 or roc:HF520_02550 or rsn:RSPO_m00622 or srq:SR187_6300 or jeh:EJN90_06415 or sscu:CEP64_13650 or cfd:CFNIH1_23625 or cie:AN232_09315.
- 0.5 L-Alanine + 0.25 L-Arginine + 0.5 L-Asparagine + 0.5 L-Aspartate + 0.05 L-Cysteine + 0.25 L-Glutamine + 0.5 L-Glutamate + 0.5 Glycine + 0.05 L-Histidine + 0.5 L-Isoleucine + 0.5 L-Leucine + 0.5 L-Lysine + 0.25 L-Methionine + 0.5 L-Phenylalanine + 0.25 L-Proline + 0.5 L-Serine + 0.5 L-Threonine + 0.05 L-Tryptophan + 0.25 L-Tyrosine + 0.5 L-Valine + H2O + 20 ATP -> Protein biosynthesis + 20 ADP + 20 Phosphate in the cytosol. Protein biosynthesis, no gene assigned.
- 0.4 Protein biosynthesis + 0.15 RNA transcription + 0.05 DNA replication + 0.05 Lipid + 0.2 Cofactor Pool + 20 H2O + 20 ATP -> Biomass + 20 ADP + 20 Phosphate in the cytosol. Biomass Reaction, no gene assigned.
- D-Glc-beta-(1->4)-Glc-alpha-1-diphospho-ditrans,octacis-undecaprenol + GDP-mannose <-> D-Man-alpha-(1->3)-D-Glc-beta-(1->4)-D-Glc-alpha-1-diphospho-ditrans,octacis-undecaprenol + GDP in the cytosol. GDP-mannose:D-Glc-beta-(1->4)-Glc-alpha-1-diphospho-ditrans,octacis-undecaprenol 3-alpha-mannosyltransferase (EC 2.4.1.252), encoded by hmc:HYPMC_1765.
- UDPglucuronate + D-Man-alpha-(1->3)-D-Glc-beta-(1->4)-D-Glc-alpha-1-diphospho-ditrans,octacis-undecaprenol <-> D-GlcA-beta-(1->2)-D-Man-alpha-(1->3)-D-Glc-beta-(1->4)-D-Glc-alpha-1-diphospho-ditrans,octacis-undecaprenol + UDP in the cytosol. UDP-glucuronate:D-Man-alpha-(1->3)-D-Glc-beta-(1->4)-D-Glc-alpha-1-diphospho-ditrans,octacis-undecaprenol beta-1,2-glucuronyltransferase (EC 2.4.1.264), encoded by aace:A0U92_11530.
- Methanol + H2O2 -> 2 H2O + Formaldehyde in the cytosol. Methanol Hydrogen Peroxide Oxidoreductase (EC 1.11.1.21, 1.11.1.6, 1.11.1.7), encoded by cfd:CFNIH1_16560 or cfd:CFNIH1_07350.
- NA 1986 + Pyrroloquinoline-quinone -> PQQH2 + 2-Propyn-1-al in the cytosol. rxn03431 (EC 1.1.2.8), encoded by sus:Acid_3122.
- Purine + Ribose 1-phosphate -> Nebularine + Phosphate in the cytosol. Purine-Nucleoside:Phosphate Ribosyltransferase (EC 2.4.2.1), encoded by cie:AN232_20725 or sty:STY4921 or apv:Apar_0977.
- [Protein]-L-serine + UDP-N-acetylglucosamine <-> [Protein]-3-O-(N-acetyl-D-glucosaminyl)-L-serine + UDP in the cytosol. UDP-N-acetyl-D-glucosamine:protein-O-beta-N-acetyl-D-glucosaminyl transferase (EC 2.4.1.255), encoded by puf:UFO1_2904 or bgm:CAL15_08045 or aba:Acid345_4728.
- H2O + NAD + UDP-glucose -> NADH + 4 H+ + UDPglucuronate in the cytosol. Udp Glucose Nad 6 Oxidoreductase, encoded by cfd:CFNIH1_21400.
- N-Acetyl-beta-D-galactosaminyl-(1->4)-beta-D- glucuronosylproteoglycan + UDPglucuronate <-> beta-D-Glucuronosyl-(1->3)-N-acetyl-beta-D-galactosaminyl-(1->4)- beta-D-glucuronosylproteoglycan + UDP in the cytosol. Alpha-D-Glucuronate:N-Acetyl-Beta-D-Galactosaminyl-(1->4)-Beta-D-Glucuronosyl-Proteoglycan 3-Beta-Glucuronosyltransferase (EC 2.4.1.226), encoded by this:HZT40_01845 or fbl:Fbal_0446.
- 2 Menaquinol + O2 <-> 2 mql7 + 2 H2O in the cytosol. menaquinol:O2 oxidoreductase (H+-transporting) (EC 1.10.3.12), encoded by aac:Aaci_0661 or pvo:PVOR_12300 or kyr:CVV65_10440 or anx:ACH33_00660.
- O-Acetyl-L-serine + H2S2O3 + trdrd <-> Acetate + H+ + Sulfite + L-Cysteine + trdox in the cytosol. O3-Acetyl-L-serine acetate-lyase (adding hydrogen sulfide) (EC 2.5.1.47, 2.5.1.49), encoded by pfla:Pflav_073950 or cfd:CFNIH1_23505 or cie:AN232_24085 or mgy:MGMSRv2__0393.
- Citrate (pro-3S)-lyase (thiol form) + ATP + Acetate <-> Citrate (pro-3S)-lyase (acetyl form) + PPi + AMP + H+ in the cytosol. Acetate:citrate-(pro-3S)-lyase(thiol-form) ligase (AMP-forming) (EC 6.2.1.22), encoded by cfd:CFNIH1_13260.
- Malonate + Acetyl-ACP + H+ <-> Malonyl-acyl-carrierprotein- + Acetate in the cytosol. acetyl-[acyl-carrier-protein]: malonateS-[acyl-carrier-protein]transferase (EC 2.3.1.187), encoded by cfd:CFNIH1_04485.
- Citrate <-> Acetate + Oxaloacetate in the cytosol. Citrate Oxaloacetate-Lyase (Forming Acetate From The Pro-S Carboxymethyl Group Of Citrate) (EC 4.1.3.6), encoded by cfd:CFNIH1_13255 or cfd:CFNIH1_13245 or cie:AN232_23235.
- 3 H2O + NADP + H2S <-> NADPH + 5 H+ + Sulfite in the cytosol. Hydrogen Sulfide Nadp Oxidoreductase, encoded by mste:MSTE_02428 or cie:AN232_09555 or cie:AN232_09560 or nci:NCTC10296_00715.
- L-Cysteine + O-Succinyl-L-homoserine -> Cystathionine + Succinate + H+ in the cytosol. O-Succinylhomoserine (Thiol)-Lyase (EC 2.5.1.48), encoded by cfd:CFNIH1_07315.
- Acyl-[acyl-carrier protein] + NADP <-> trans-2,3-Dehydroacyl-[acyl-carrier protein] + NADPH + H+ in the cytosol. 1.3.1.10-RXN (EC 1.3.1.104, 1.3.1.39), encoded by cfd:CFNIH1_18785.
- 2-Hydroxyethyl-ThPP + Pyruvate <-> (2S)-2-hydroxy-2-methyl-3-oxobutanoate + TPP in the cytosol. (S)-2-Acetolactate pyruvate-lyase (carboxylating) (EC 2.2.1.6), encoded by cfd:CFNIH1_10095 or cfd:CFNIH1_10100 or cie:AN232_04580 or msa:Mycsm_04004 or rub:GBA63_11955 or cfd:CFNIH1_04010 or cfd:CFNIH1_04015 or cfd:CFNIH1_06490.
- 2-Oxobutyrate + 2-Hydroxyethyl-ThPP <-> 2-Aceto-2-hydroxybutanoate + TPP in the cytosol. (S)-2-Aceto-2-hydroxybutanoate pyruvate-lyase (carboxylating) (EC 2.2.1.6), encoded by cfd:CFNIH1_10095 or cfd:CFNIH1_10100 or cie:AN232_04580 or msa:Mycsm_04004 or rub:GBA63_11955 or cfd:CFNIH1_04010 or cfd:CFNIH1_04015 or cfd:CFNIH1_06490.
- Pyruvate + 2-Hydroxyethyl-ThPP <-> TPP + ALCTT in the cytosol. 2-Acetolactate pyruvate-lyase (carboxylating) (EC 2.2.1.6), encoded by cfd:CFNIH1_10095 or cfd:CFNIH1_10100 or cie:AN232_04580 or msa:Mycsm_04004 or rub:GBA63_11955 or cfd:CFNIH1_04015 or cfd:CFNIH1_06490.
- 5beta-Cholestane-3alpha,7alpha,26-triol + NAD <-> 3alpha,7alpha-Dihydroxy-5beta-cholestan-26-al + NADH + H+ in the cytosol. rxn03282 (EC 1.1.1.1), encoded by trb:HB776_05105 or cfd:CFNIH1_07070 or reh:H16_B1699 or rle:pRL100135.
- 5 PRPP + 3 Quinolinate + H+ -> 13 CO + 6 PPi + 3 Nicotinate ribonucleotide in the cytosol. Nicotinate Nucleotide Pyrophosphate Phosphoribosyltransferase Carboxylating, encoded by cie:AN232_25935.
- 1,3-Bisphospho-D-glycerate + H2O -> Phosphate + H+ + 3-Phosphoglycerate in the cytosol. Acylphosphatase (EC 3.6.1.7), encoded by pecq:AD017_30410 or cfd:CFNIH1_14885.
- Cyanoglycoside + H2O <-> Cyanohydrin + D-Glucose in the cytosol. Cyanoglycoside glucohydrolase (EC 3.2.1.21), encoded by noa:BKM31_32915 or now:GBF35_11770 or cie:AN232_13190.
- Galactose + D-Glucose -> LACT + H2O in the cytosol. B-Galactosidase (EC 3.2.1.108, 3.2.1.23), encoded by cie:AN232_24680 or pmw:B2K_29645 or kpnk:BN49_2708.
- Citrate <-> Isocitrate in the cytosol. Aconitate Hydratase, Glyoxysome (EC 4.2.1.3), encoded by hyf:DTO96_101282 or cie:AN232_25850 or cfd:CFNIH1_18855.
- ATP + Adenylylselenate <-> 3'-Phosphoadenylylselenate + ADP + H+ in the cytosol. ATP:adenylylsulfate 3'-phosphotransferase (EC 2.7.1.25), encoded by rop:ROP_09870 or alus:STSP2_00020 or sno:Snov_3279 or cie:AN232_09585 or bju:BJ6T_83700 or rpe:RPE_1761.
- H+ + Tartrate -> CO2 + Glycerate in the cytosol. (R,R)-Tartrate Carboxy-Lyase (D-Glycerate-Forming) (EC 4.1.1.73), encoded by cie:AN232_16320.
- Monocarboxylic acid amide + H2O <-> NH3 + Carboxylic acid in the cytosol. Monocarboxylic acid amide amidohydrolase (EC 3.5.1.4), encoded by lagg:B0E33_10030 or vei:Veis_0353.
- H2O + Adenosine 3-5-bisphosphate -> Phosphate + AMP in the cytosol. 3'(2'),5'-BISPHOSPHATE-NUCLEOTIDASE-RXN (EC 3.1.3.7), encoded by kst:KSMBR1_2007 or dal:Dalk_2742 or cfd:CFNIH1_08715 or cie:AN232_16915.
- D-Glucuronyl-N-acetyl-1,3-beta-D-galactosaminylproteoglycan + UDP-N-acetyl-D-galactosamine <-> N-Acetyl-beta-D-galactosaminyl-1,4-beta-D-glucuronyl-N-acetyl-1,3- beta-D-galactosaminylproteoglycan + UDP in the cytosol. Udp-N-Acetyl-D-Galactosamine:D-Glucuronyl-N-Acetyl-1,3-Beta-D-Galactosaminylproteoglycan Beta-1,4-N-Acetylgalactosaminyltransferase (EC 2.4.1.175), encoded by this:HZT40_01845 or fbl:Fbal_0446.
- tRNA with a 3' cytidine + CTP <-> tRNA with a 3' CC + PPi + H+ in the cytosol. CTP:tRNA cytidylyltransferase (EC 2.7.7.72), encoded by cfd:CFNIH1_02480 or bba:Bd1820.
- tRNA with a 3' CC + ATP <-> tRNA with a 3' CCA end + PPi + H+ in the cytosol. ATP:tRNA adenylyltransferase (EC 2.7.7.72), encoded by cfd:CFNIH1_02480 or bba:Bd1820.
- NAD + 4-(Phosphonooxy)-threonine -> NADH + CO2 + 3-Amino-2-oxopropyl phosphate in the cytosol. 4-(phosphonooxy)threonine:NAD oxidoreductase (EC 1.1.1.262), encoded by cie:AN232_26210 or bfz:BAU07_08960 or rhj:HZY79_12550.
- Geranylgeranyl diphosphate + NADPH + 5 H+ <-> NADP + Phytyl diphosphate in the cytosol. Geranylgeranyl Reductase, encoded by cij:WG74_05085.
- ATP + N-Acetyl-beta-D-glucosamine <-> 2-acetamido-2-deoxy-1-O-phosphonato-alpha-D-glucopyranose + ADP + H+ in the cytosol. ATP:N-acetyl-D-glucosamine 1-phosphotransferase (EC 2.7.1.162), encoded by eak:EKH55_3306 or mbas:ALGA_0544.
- L-2-Amino-4-(hydroxymethylphosphinyl)butanoate + Acetyl-CoA <-> N-Acetylphinothricin + CoA + H+ in the cytosol. acetyl-CoA:phosphinothricin N-acetyltransferase (EC 2.3.1.183), encoded by mmw:Mmwyl1_0493 or ag:CAA35093.
- 4-Carboxy-4-hydroxy-2-oxoadipate <-> 4-Carboxy-2-oxo-3-hexenedioate + H2O in the cytosol. 4-Carboxy-4-hydroxy-2-oxoadipate hydro-lyase (EC 4.2.1.80), encoded by cie:AN232_24615.
- Starch <-> Dextrin in the cytosol. Alpha-Amylase, Amy3, Putative / 1,4-Alpha-D-Glucan Glucanohydrolase, Putative (EC 3.2.1.1), encoded by cie:AN232_05340 or cie:AN232_14595.
- H2O + ATP + Selenomethionine <-> Se-Adenosylselenomethionine + Phosphate + PPi + H+ in the cytosol. Atp:L-Selenomethione S-Adenosyltransferase (EC 2.5.1.6), encoded by cfd:CFNIH1_01685.
- tRNA containing cnm5s2U + H2O + O2 <-> tRNA containing 5-aminomethyl-2-thiouridine + H2O2 + Glyoxalate in the cytosol. tRNA containing 5-carboxymethylaminomethyl-2-thiouridine:oxygenoxidoreductase (EC 1.5.3.-), encoded by cie:AN232_12190.
- tRNA containing 5-aminomethyl-2-thiouridine + S-Adenosyl-L-methionine <-> tRNA containing 5-methylaminomethyl-2-thiouridylate + S-Adenosyl-homocysteine + H+ in the cytosol. S-adenosyl-L-methionine:tRNA 5-methylaminomethyl-2-thiouridinemethyltransferase (EC 2.1.1.61), encoded by cie:AN232_12190.
- Cobalt-precorrin 6B + 2 S-Adenosyl-L-methionine <-> Cobalt-precorrin 8 + CO2 + 2 S-Adenosyl-homocysteine + H+ in the cytosol. precorrin-6Y C5,15-methyltransferase (decarboxylating) (EC 2.1.1.132), encoded by cie:AN232_14040 or cfd:CFNIH1_21145.
- Base Q + tRNA guanine <-> tRNA queuine + Guanine in the cytosol. tRNA-guanine:queuine tRNA-ribosyltransferase (EC 2.4.2.29), encoded by cfd:CFNIH1_12120 or psf:PSE_3210.
- Vitamin K + NADH + H+ <-> Reduced Vitamin K + NAD in the cytosol. NADH:(quinone-acceptor) oxidoreductase (EC 1.6.5.2), encoded by ncn:BZZ01_16035 or esj:SJ05684_b55300 or rsp:RSP_3025 or dgi:Desgi_2643 or dat:HRM2_16600 or cie:AN232_01475 or cie:AN232_20650.
- dTDPglucose <-> dTDP-galactose in the cytosol. dTDPglucose 4-epimerase (EC 5.1.3.2), encoded by crn:CAR_c15480 or cfd:CFNIH1_00180 or cfd:CFNIH1_13915 or bcir:C2I06_10765 or tga:TGAM_0018.
- 2 S + S-Adenosyl-L-methionine + Protein N6-(octanoyl)lysine <-> L-Methionine + H+ + 5'-Deoxyadenosine + Protein N6-(lipoyl)lysine in the cytosol. Protein N6 Octanoyl Lysine Sulfur Sulfurtransferase, encoded by cbra:A6J81_09930.
- 37 1-4-Dihydroxy-2-naphthoate + 14 Farnesylfarnesylgeraniol <-> 27 CO2 + 14 PPi + 135 H+ + 47 2dmmq7 in the cytosol. R05617_c, encoded by cfd:CFNIH1_07265.
- Aldoxime <-> R-CN + H2O in the cytosol. Acetaldehyde oxime hydro-lyase (EC 4.99.1.5), encoded by noh:G5V57_16060.
- NADH + H+ + Oxidized glutathione <-> NAD + 2 GSH in the cytosol. glutathione-disulfide reductase (EC 1.8.1.7), encoded by llm:llmg_2331 or cfd:CFNIH1_05140.
- tRNA uridine + C15812 + ATP <-> tRNA containing s2U + C15811 + PPi + AMP in the cytosol. [enzyme]-S-sulfanylcysteine:tRNA-uridine sulfurtransferase(ATP-hydrolysing) (EC 2.8.1.4), encoded by rxy:Rxyl_1354 or cbra:A6J81_06530.
- kdo2-lipid a + Undecaprenyl phosphate alpha-L-Ara4N <-> alpha-Kdo-(2->4)-alpha-Kdo-(2->6)-[4-P-L-Ara4N]-lipid A + (2Z,6Z,10Z,14Z,18Z,22Z,26Z,30Z,34E,38E)-3,7,11,15,19,23,27,31,35,39,43-undecamethyltetratetraconta-2,6,10,14,18,22,26,30,34,38,42-undecaen-1-yl phosphate in the cytosol. 4-amino-4-deoxy-alpha-L-arabinopyranosyl ditrans,octacis-undecaprenyl phosphate:KDO2-lipid A 4-amino-4-deoxy-alpha-L-arabinopyranosyltransferase (EC 2.4.2.43), encoded by cie:AN232_12510.
- (2Z,6Z,10Z,14Z,18Z,22Z,26Z,30Z,34E,38E)-3,7,11,15,19,23,27,31,35,39,43-undecamethyltetratetraconta-2,6,10,14,18,22,26,30,34,38,42-undecaen-1-yl phosphate + UDP-glucose <-> alpha-D-Glucopyranosyl-diphospho-ditrans,octacis-undecaprenol + UMP in the cytosol. UDP-glucose:ditrans,octacis-undecaprenyl-phosphate glucose phosphotransferase (EC 2.7.8.31), encoded by bic:LMTR13_09660 or psu:Psesu_2996.
- Lipid IV(A) + Undecaprenyl phosphate alpha-L-Ara4N <-> Lipid IIA + (2Z,6Z,10Z,14Z,18Z,22Z,26Z,30Z,34E,38E)-3,7,11,15,19,23,27,31,35,39,43-undecamethyltetratetraconta-2,6,10,14,18,22,26,30,34,38,42-undecaen-1-yl phosphate in the cytosol. Undecaprenyl Phosphate-Alpha-L-Ara4N Transferase (EC 2.4.2.43), encoded by cie:AN232_12510.
- kdo2-lipid iva + Undecaprenyl phosphate alpha-L-Ara4N <-> 4'-alpha-L-Ara4N-alpha-KDO-(2->4)-alpha-KDO-(2->6)-lipid IVA + (2Z,6Z,10Z,14Z,18Z,22Z,26Z,30Z,34E,38E)-3,7,11,15,19,23,27,31,35,39,43-undecamethyltetratetraconta-2,6,10,14,18,22,26,30,34,38,42-undecaen-1-yl phosphate in the cytosol. Undecaprenyl Phosphate-Alpha-L-Ara4N Transferase (EC 2.4.2.43), encoded by cie:AN232_12510.
- Deoxycholoyl-CoA + H2O -> Deoxycholate + CoA + H+ in the cytosol. deoxycholoyl-CoA hydrolase (EC 3.1.2.26), encoded by ag:ACF20987.
- O2 + L-Malate -> H2O2 + Oxaloacetate in the cytosol. Malate Oxidase (EC 1.1.3.3), encoded by cie:AN232_12700.
- H2O + 2 NAD + L-Histidinol <-> 2 NADH + 3 H+ + L-Histidine in the cytosol. Histidinol dehydrogenase (EC 1.1.1.23), encoded by cie:AN232_13825.
- Se-Methylselenocysteine + (5-L-Glutamyl)-peptide <-> 5-L-Glutamyl-Se-methylselenocysteine + Peptide in the cytosol. (5-L-Glutamyl)-Peptide:Se-Methylselenocysteine 5-Glutamyltransferase (EC 2.3.2.2), encoded by cie:AN232_05990.
- Leukotriene C4 + H2O <-> LTD4 + 2-Aminoglutaric acid in the cytosol. gamma-glutamyltranspeptidase family protein (EC 2.3.2.2), encoded by cie:AN232_05990.
- 2-Aminoglutaric acid + H+ + L-3-Cyanoalanine -> gamma-Glutamyl-3-aminopropiononitrile + H2O + CO2 in the cytosol. Gamma Glutamyl Beta Aminopropiononitrile Amidohydrolase, encoded by cie:AN232_05990.
- NADP + 6-O-phosphonato-alpha-D-glucopyranose <-> NADPH + H+ + 6-phospho-D-glucono-1-5-lactone in the cytosol. Glucose 6-Phosphate Dehydrogenase (G6P-A) (EC 1.1.1.49), encoded by cfd:CFNIH1_20415.
- 1,2-Diacyl-sn-glycerol dihexadecanoyl + UDP-glucose <-> Monoglucosyl-1,2 dipalmitoylglycerol + UDP in the cytosol. palmitoyl-UDP-glucosyltransferase (monoglucosyl), no gene assigned.
- 0.005 Phosphatidylglycerophosphate ditetradecanoyl + 0.005 Diglucosyl-1,2 dipalmitoylglycerol + 0.005 Phosphatidylglycerophosphate dihexadecanoyl + 0.005 Phosphatidylglycerol dioctadecanoyl + 0.005 Diglucosyl-1,2 dimyristoylglycerol + 0.005 Monoglucosyl-1,2 dipalmitoylglycerol + 0.005 Monoglucosyl-1,2 dimyristoylglycerol -> Lipid in the cytosol. Lipid composition, no gene assigned.
- UDP-glucose + Monoglucosyl-1,2 dipalmitoylglycerol <-> UDP + Diglucosyl-1,2 dipalmitoylglycerol in the cytosol. palmitoyl-UDP-glucosyltransferase (diglucosyl), no gene assigned.
- ATP + 1,2-Diacyl-sn-glycerol dihexadecanoyl <-> 1,2-dihexadecanoyl-sn-glycerol 3-phosphate + ADP in the cytosol. diacylglycerol kinase (n-C16:0) (EC 2.7.1.107), no gene assigned.
- H2O + 1,2-dihexadecanoyl-sn-glycerol 3-phosphate <-> 2-hexadecanoyl-sn-glycerol 3-phosphate + H+ + Palmitate in the cytosol. Phospholipase A1 (phosphatidate, n-C16:0) (periplasm) (EC 3.1.1.32), no gene assigned.
- H2O + 2-hexadecanoyl-sn-glycerol 3-phosphate <-> 2 H+ + Glycerol-3-phosphate + Palmitate in the cytosol. Lysophospholipase L2 (2-acylglycerophosphotidate, n-C16:0) (EC 3.1.1.5), no gene assigned.
- Glycerol-3-phosphate + Myristoyl-ACP <-> 1-tetradecanoyl-sn-glycerol 3-phosphate + ACP in the cytosol. glycerol-3-phosphate acyltransferase (C14:0) (EC 2.3.1.15), no gene assigned.
- 1-tetradecanoyl-sn-glycerol 3-phosphate + H+ + Myristoyl-ACP <-> 1,2-ditetradecanoyl-sn-glycerol 3-phosphate + ACP in the cytosol. 1-tetradecanoyl-sn-glycerol 3-phosphate O-acyltransferase (n-C14:0) (EC 2.3.1.51), no gene assigned.
- 1,2-ditetradecanoyl-sn-glycerol 3-phosphate + CTP <-> CDP-1,2-ditetradecanoylglycerol + PPi + H+ in the cytosol. CDP-diacylglycerol synthetase (n-C14:0) (EC 2.7.7.41), no gene assigned.
- Glycerol-3-phosphate + CDP-1,2-ditetradecanoylglycerol <-> CMP + Phosphatidylglycerophosphate ditetradecanoyl in the cytosol. Phosphatidylglycerol synthase (n-C14:0) (EC 2.7.8.5), no gene assigned.
- 1,2-Diacyl-sn-glycerol ditetradecanoyl + ATP <-> ADP + 1,2-ditetradecanoyl-sn-glycerol 3-phosphate in the cytosol. diacylglycerol kinase (n-C14:0) (EC 2.7.1.107), no gene assigned.
- CDP-1,2-dihexadecanoylglycerol + Glycerol-3-phosphate <-> Phosphatidylglycerophosphate dihexadecanoyl + CMP in the cytosol. Phosphatidylglycerol synthase (n-C16:0) (EC 2.7.8.5), no gene assigned.
- H2O + 2-octadecanoyl-sn-glycerol 3-phosphate <-> 2 H+ + Glycerol-3-phosphate + ocdca in the cytosol. Lysophospholipase L2 (2-acylglycerophosphotidate, n-C18:0) (EC 3.1.1.5), no gene assigned.
- 1,2-dioctadecanoyl-sn-glycerol 3-phosphate + H2O <-> 2-octadecanoyl-sn-glycerol 3-phosphate + H+ + ocdca in the cytosol. Phospholipase A1 (phosphatidate, n-C18:0) (periplasm) (EC 3.1.1.32), no gene assigned.
- CDP-1,2-dihexadecanoylglycerol + H2O <-> CMP + H+ + 1,2-dihexadecanoyl-sn-glycerol 3-phosphate in the cytosol. CDP-Diacylglycerol pyrophostatase (n-C16:0) (EC 3.6.1.26), no gene assigned.
- 8 NADH + PPi + AMP + 9 Acetyl-CoA + 9 H+ + 8 FADH2 -> ocdca + 8 H2O + ATP + 8 NAD + 9 CoA + 8 FAD in the cytosol. Fatty acid oxidation (octadecanoate), no gene assigned.
- dATP + 0.5 dCTP + TTP + 0.5 dGTP + 4 ATP + H2O -> DNA replication + 4 ADP + 4 Phosphate + PPi in the cytosol. DNA replication, no gene assigned.
- 2 K+ [extracellular] + 3 Na+ [extracellular] + H2O [extracellular] + ATP [cytosol] <-> ADP [cytosol] + Phosphate [cytosol] + H+ [cytosol] + 2 K+ [cytosol] + 3 Na+ [cytosol]. Sodium Pump (EC 3.6.3.9, 7.2.2.l), no gene assigned.
- UDP-glucose + 1,2-Diacyl-sn-glycerol ditetradecanoyl <-> UDP + Monoglucosyl-1,2 dimyristoylglycerol in the cytosol. myristoyl-UDP-glucosyltransferase (monoglucosyl), no gene assigned.
- Monoglucosyl-1,2 dimyristoylglycerol + UDP-glucose <-> Diglucosyl-1,2 dimyristoylglycerol + UDP in the cytosol. myristoyl-UDP-glucosyltransferase (diglucosyl), no gene assigned.
- 0.5 CTP + 0.5 UTP + 2 ATP + 0.5 GTP + H2O -> RNA transcription + 2 ADP + 2 Phosphate + PPi in the cytosol. RNA transcription, no gene assigned.
- Carboxybiotin-carboxyl-carrier protein + Acetyl-CoA <-> Malonyl-CoA + Holo-[carboxylase] in the cytosol. Acetyl-Coa Carboxylase (Biotin-Dependent) (EC 6.4.1.2), encoded by cfd:CFNIH1_23130 or sty:STY2597 or cfd:CFNIH1_10605.
- 14 NADPH + Acetyl-CoA + 20 H+ + 7 Malonyl-CoA -> 6 H2O + 14 NADP + 8 CoA + 7 CO2 + Palmitate in the cytosol. B-Ketoacyl Synthetase (Palmitate, N-C16:0), no gene assigned.
- ATP + H2CO3 + Holo-[carboxylase] <-> ADP + Phosphate + H+ + Carboxybiotin-carboxyl-carrier protein in the cytosol. biotin carboxylase (EC 6.3.4.14), encoded by cfd:CFNIH1_03495.
- H2O + Nitrite + 2 Cytochrome c3+ <-> Nitrate + 3 H+ + 2 Cytochrome c2+ in the cytosol. Nitrite:(acceptor) oxidoreductase (EC 1.7.99.4), encoded by cfd:CFNIH1_17990 or sec:SCH_1578 or cfd:CFNIH1_19440 or cfd:CFNIH1_19430 or cie:AN232_17825 or cfd:CFNIH1_19445 or cfd:CFNIH1_22640 or cfd:CFNIH1_17980.
- O2 + 4 H+ + 4 Cytochrome c2+ <-> 2 H2O + 4 Cytochrome c3+ in the cytosol. Cytochrome C Oxidase (EC 1.7.2.1, 1.9.3.1), encoded by hhy:Halhy_4875.
- NADH + 2 H+ + Riboflavin <-> Reduced riboflavin + NAD in the cytosol. Reduced-Riboflavin:Nad+ Oxidoreductase (EC 1.5.1.30, 1.5.1.41), encoded by cfd:CFNIH1_03655.
- Reduced riboflavin + NADP <-> NADPH + 2 H+ + Riboflavin in the cytosol. reduced-riboflavin:NADP+ oxidoreductase (EC 1.5.1.30, 1.5.1.41), encoded by cfd:CFNIH1_03655.
- 0.005 Mn2+ + 0.005 Na+ + 0.005 K+ + 0.005 BIOT + 0.005 PAN + 0.005 Pyridoxol + 0.005 Folate + 0.005 Nicotinamide + 0.005 ABEE + 0.005 Riboflavin + 0.005 Thiamin + 0.005 Co2+ + 0.005 Mg + 0.005 Ca2+ + 0.005 Fe2+ + 0.005 Cl- + 0.005 Acetyl-CoA + 0.0005 CoA + 0.0005 FAD + 0.005 NAD + 0.005 NADH + 0.005 NADP + 0.005 NADPH + 0.005 ATP + 0.005 ADP + 0.5 Phosphate + 0.005 PPi + 0.005 GTP + 0.005 GDP -> Cofactor Pool in the cytosol. Cofactor Pool, no gene assigned.
- 2 Phosphatidylglycerol dioctadecanoyl <-> cardiolipin tetraoctadecanoyl + Glycerol in the cytosol. cardiolipin synthase (periplasmic, n-C18:0), no gene assigned.
- cardiolipin tetraoctadecanoyl + H2O <-> 1,2-dioctadecanoyl-sn-glycerol 3-phosphate + Phosphatidylglycerol dioctadecanoyl in the cytosol. cardiolipin hydrolase (periplasm, n-C18:0), no gene assigned.

Genes: emi:Emin_1130, thg:TCELL_1277, abi:Aboo_0673, cfd:CFNIH1_17020, cfd:CFNIH1_02325, halr:EFA46_003105, hadh:FRZ61_42130, lacy:A4V08_24245, cie:AN232_18375, dax:FDQ92_08120, wsu:WS0344, cfd:CFNIH1_17635, mbu:Mbur_2108, paco:AACT_2886, sua:Saut_0637, dba:Dbac_1483, fgg:FSB75_09435, cvc:BKX93_14985, agi:FSB73_00360, kst:KSMBR1_1896, ati:AL072_08610, talb:FTW19_03775, pgo:FSB84_16470, cfd:CFNIH1_15975, afw:Anae109_2257, gph:GEMMAAP_03145, tjr:TherJR_1765, caby:Cabys_1654, hmr:Hipma_0333, mpy:Mpsy_1340, cfd:CFNIH1_11705, pleo:OHA_1_00566, deu:DBW_1368, pre:PCA10_12020, swo:Swol_0600, ctm:Cabther_A2208, cfus:CYFUS_004384, rcp:RCAP_rcc02634, rhl:LPU83_1686, rpod:E0E05_07375, seds:AAY24_11500, rlb:RLEG3_17340, eclg:EC036_18640, cpaf:C6V80_04745, ksa:C813_06450, cie:AN232_03815, cie:AN232_24430, cfd:CFNIH1_10285, pgm:PGRAT_22890, cfd:CFNIH1_01495, cfd:CFNIH1_00585, cfd:CFNIH1_16550, cfd:CFNIH1_23855, cie:AN232_04640, cfd:CFNIH1_08505, asm:MOUSESFB_0218, cth:Cthe_0605, tmo:TMO_c0251, roc:HF520_02550, rsn:RSPO_m00622, srq:SR187_6300, jeh:EJN90_06415, sscu:CEP64_13650, cfd:CFNIH1_23625, cie:AN232_09315, hmc:HYPMC_1765, cfd:CFNIH1_16560, cfd:CFNIH1_07350, sus:Acid_3122, aace:A0U92_11530, cie:AN232_20725, sty:STY4921, apv:Apar_0977, puf:UFO1_2904, bgm:CAL15_08045, aba:Acid345_4728, cfd:CFNIH1_13260, cfd:CFNIH1_21400, aac:Aaci_0661, pvo:PVOR_12300, kyr:CVV65_10440, anx:ACH33_00660, pfla:Pflav_073950, cfd:CFNIH1_23505, cie:AN232_24085, mgy:MGMSRv2__0393, cfd:CFNIH1_18785, cfd:CFNIH1_10095, cfd:CFNIH1_10100, cie:AN232_04580, msa:Mycsm_04004, rub:GBA63_11955, cfd:CFNIH1_04010, cfd:CFNIH1_04015, cfd:CFNIH1_06490, keu:S101446_02025, ksc:CD178_01268, ect:ECIAI39_4563, pzu:PHZ_c0552, kor:AWR26_15100, efe:EFER_1580, eoc:CE10_4853, mad:HP15_p187g91, van:VAA_03252, kna:B0W47_00985, elh:ETEC_4447, keu:S101446_02130, eun:UMNK88_pEnt24, vqi:CCZ37_04540, vmi:AL543_17565, trb:HB776_05105, cfd:CFNIH1_07070, reh:H16_B1699, rle:pRL100135, cie:AN232_25935, pecq:AD017_30410, cfd:CFNIH1_14885, cfd:CFNIH1_04485, noa:BKM31_32915, now:GBF35_11770, cie:AN232_13190, sta:STHERM_c19760, hyf:DTO96_101282, cie:AN232_25850, cfd:CFNIH1_18855, cfd:CFNIH1_23130, sty:STY2597, cfd:CFNIH1_10605, rop:ROP_09870, alus:STSP2_00020, sno:Snov_3279, cie:AN232_09585, bju:BJ6T_83700, rpe:RPE_1761, cfd:CFNIH1_17990, sec:SCH_1578, cfd:CFNIH1_19440, cfd:CFNIH1_19430, cie:AN232_17825, cfd:CFNIH1_19445, cfd:CFNIH1_22640, cfd:CFNIH1_17980, cie:AN232_16320, lagg:B0E33_10030, vei:Veis_0353, cfd:CFNIH1_03655, cfd:CFNIH1_03495, kst:KSMBR1_2007, dal:Dalk_2742, cfd:CFNIH1_08715, cie:AN232_16915, this:HZT40_01845, fbl:Fbal_0446, cfd:CFNIH1_02480, bba:Bd1820, cie:AN232_26210, bfz:BAU07_08960, rhj:HZY79_12550, cij:WG74_05085, eak:EKH55_3306, mbas:ALGA_0544, cfd:CFNIH1_13255, cfd:CFNIH1_13245, cie:AN232_23235, bic:LMTR13_09660, psu:Psesu_2996, mmw:Mmwyl1_0493, ag:CAA35093, cfd:CFNIH1_07315, cie:AN232_24615, cie:AN232_05340, cie:AN232_14595, cie:AN232_24680, pmw:B2K_29645, kpnk:BN49_2708, cfd:CFNIH1_01685, cie:AN232_12190, cfd:CFNIH1_12120, psf:PSE_3210, ncn:BZZ01_16035, esj:SJ05684_b55300, rsp:RSP_3025, dgi:Desgi_2643, dat:HRM2_16600, cie:AN232_01475, cie:AN232_20650, crn:CAR_c15480, cfd:CFNIH1_00180, cfd:CFNIH1_13915, bcir:C2I06_10765, tga:TGAM_0018, cbra:A6J81_09930, cie:AN232_14040, cfd:CFNIH1_21145, cfd:CFNIH1_07265, mste:MSTE_02428, cie:AN232_09555, cie:AN232_09560, nci:NCTC10296_00715, noh:G5V57_16060, llm:llmg_2331, cfd:CFNIH1_05140, rxy:Rxyl_1354, cbra:A6J81_06530, cie:AN232_12510, ppn:Palpr_1617, hhy:Halhy_4875, ag:ACF20987, cie:AN232_12700, sed:SeD_A3976, cie:AN232_13825, cie:AN232_05990, cfd:CFNIH1_10275, cfd:CFNIH1_20415